Organism: Pteropus alecto. Proteins placed by automatic annotation (unreviewed entries).

Sub-pathway: (S)-3-hydroxy-3-methylglutaryl-CoA from 3-isovaleryl-CoA
Step 1 of 3: isovaleryl-CoA dehydrogenase (EC 1.3.8.4); short-chain acyl-CoA dehydrogenase (EC 1.3.8.1). Genes: PAL_GLEAN10023617 (L5K4Z0)
  3-methylbutanoyl-CoA + oxidized [electron-transfer flavoprotein] + H(+) = 3-methylbut-2-enoyl-CoA + reduced [electron-transfer flavoprotein] [RHEA:12276]
  hexanoyl-CoA + oxidized [electron-transfer flavoprotein] + H(+) = (2E)-hexenoyl-CoA + reduced [electron-transfer flavoprotein] [RHEA:43464]
  pentanoyl-CoA + oxidized [electron-transfer flavoprotein] + H(+) = (2E)-pentenoyl-CoA + reduced [electron-transfer flavoprotein] [RHEA:43456]
  butanoyl-CoA + oxidized [electron-transfer flavoprotein] + H(+) = (2E)-butenoyl-CoA + reduced [electron-transfer flavoprotein] [RHEA:24004]
Step 2 of 3: methylcrotonoyl-CoA carboxylase (EC 6.4.1.4). Genes: PAL_GLEAN10024873 (L5KIN5)
  3-methylbut-2-enoyl-CoA + hydrogencarbonate + ATP = 3-methyl-(2E)-glutaconyl-CoA + ADP + phosphate + H(+) [RHEA:13589]

Pathway: L-leucine degradation (amino-acid degradation) in Pteropus alecto.
